Protein glycosylation in Nitratiruptor tergarcus DSM 16512

Class: Protein modification. Proteins placed by automatic annotation (unreviewed entries).

Other members. Genes: SAMN05660197_1793 (A0A1W1WUL2), SAMN05660197_1410 (A0A1W1WV40), SAMN05660197_2015 (A0A1W1WWR5)
